A KEGG organism pathway
Organism: Hymenobacter monticola (Prokaryotes > Bacteria > Bacteroidota > Hymenobacter)
Derived from the reference map by orthology, which does not show that the pathway is active here.

## Reactions
  Homogentisate => 4-Maleylacetoacetate. Homogentisate + Oxygen <=> 4-Maleylacetoacetate (R02519, EC 1.13.11.5). Catalysed by homogentisate 1,2-dioxygenase: MTP16_02870.
  4-Fumarylacetoacetate => Fumarate + Acetoacetate. Acetoacetate + Fumarate <=> 4-Fumarylacetoacetate + H2O (R01364, EC 3.7.1.2). Catalysed by fumarylacetoacetase: fahA (MTP16_19100).
  Acrylamide => Acrylic acid. Acrylic acid + Ammonia <=> Acrylamide + H2O (R05551, EC 3.5.1.4). Catalysed by amidase: MTP16_11870.
  3-Vinylcatechol => 2-Hydroxy-6-oxoocta-2,4,7-trienoate. 3-Vinylcatechol + Oxygen <=> 2-Hydroxy-6-oxoocta-2,4,7-trienoate (R05404, EC 1.13.11.2). Catalysed by catechol 2,3-dioxygenase: MTP16_16580.
  2-Phenylacetamide => Phenylacetic acid. 2-Phenylacetamide + H2O <=> Phenylacetic acid + Ammonia (R02540, EC 3.5.1.4). Catalysed by amidase: MTP16_11870.

Name of this pathway: Styrene degradation - Hymenobacter monticola
KEGG pathway hmt00643
Class: Metabolism > Xenobiotics biodegradation and metabolism
